RNA biosynthesis > DNA-dependent RNA polymerase complexes > RNA polymerase III complex
Manihot esculenta, MapMan bin assignment (MapMan store resource 540)

Identifier: 15.1.3
Parent bin: RNA biosynthesis > DNA-dependent RNA polymerase complexes
Child terms with annotated genes: RNA biosynthesis > DNA-dependent RNA polymerase complexes > RNA polymerase III complex > subunit NRPC1 (1); RNA biosynthesis > DNA-dependent RNA polymerase complexes > RNA polymerase III complex > subunit NRPC2 (1); RNA biosynthesis > DNA-dependent RNA polymerase complexes > RNA polymerase III complex > subunit NRPC3 (2); RNA biosynthesis > DNA-dependent RNA polymerase complexes > RNA polymerase III complex > subunit NRPC4 (1); RNA biosynthesis > DNA-dependent RNA polymerase complexes > RNA polymerase III complex > subunit NRPC5 (2); RNA biosynthesis > DNA-dependent RNA polymerase complexes > RNA polymerase III complex > subunit NRPC7 (1); RNA biosynthesis > DNA-dependent RNA polymerase complexes > RNA polymerase III complex > subunit NRPC9 (1); RNA biosynthesis > DNA-dependent RNA polymerase complexes > RNA polymerase III complex > subunit NRPC11 (1)

RNA biosynthesis > DNA-dependent RNA polymerase complexes > RNA polymerase III complex > subunit NRPC1 (1):
LOC110604705

RNA biosynthesis > DNA-dependent RNA polymerase complexes > RNA polymerase III complex > subunit NRPC2 (1):
LOC110613411

RNA biosynthesis > DNA-dependent RNA polymerase complexes > RNA polymerase III complex > subunit NRPC3 (2):
LOC110601774 manes.15g069500

RNA biosynthesis > DNA-dependent RNA polymerase complexes > RNA polymerase III complex > subunit NRPC4 (1):
LOC110609459

RNA biosynthesis > DNA-dependent RNA polymerase complexes > RNA polymerase III complex > subunit NRPC5 (2):
LOC110604096, LOC110611100

RNA biosynthesis > DNA-dependent RNA polymerase complexes > RNA polymerase III complex > subunit NRPC7 (1):
- LOC110617741 (DNA-directed RNA polymerase III subunit RPC8)

RNA biosynthesis > DNA-dependent RNA polymerase complexes > RNA polymerase III complex > subunit NRPC9 (1):
LOC110614286

RNA biosynthesis > DNA-dependent RNA polymerase complexes > RNA polymerase III complex > subunit NRPC11 (1):
LOC110618067
